Organism: Utricularia gibba
Source: MapMan bin assignment (PLAZA 5.0)

Regulatory (1):
unitig_578.g15909

Regulatory (2):
unitig_578.g15937, unitig_8.g4498

MapMan bin: Protein translocation > plasmodesmata intercellular trafficking
Identifier: 23.6
Parent bin: Protein translocation
Child terms with annotated genes: Protein translocation > plasmodesmata intercellular trafficking > regulatory protein (SIEL) (1); Protein translocation > plasmodesmata intercellular trafficking > regulatory protein (MPB2C) (2)
